Polypeptide chain elongation in Gossypium armourianum

Class: Protein biosynthesis. Proteins placed by automatic annotation (unreviewed entries).

Other members. Genes: Goarm_015291 (A0A7J9JA89)
